L-isoleucine biosynthesis in Marilutibacter maris

Class: Amino-acid biosynthesis. Proteins placed by automatic annotation (unreviewed entries).

Sub-pathway: L-isoleucine from 2-oxobutanoate
Step 1 of 4: acetolactate synthase (EC 2.2.1.6). Genes: C9I47_2780 (A0A2U9T7B9)
  2 pyruvate + H(+) = (2S)-2-acetolactate + CO2 [RHEA:25249]
Step 2 of 4: ketol-acid reductoisomerase (NADP(+)) (EC 1.1.1.86); ketol-acid reductoisomerase [NAD(P)(+)] (EC 1.1.1.383). Genes: ilvC (C9I47_2779, A0A2U9TKH9)
  (2R)-2,3-dihydroxy-3-methylbutanoate + NADP(+) = (2S)-2-acetolactate + NADPH + H(+) [RHEA:22068]
  (2R,3R)-2,3-dihydroxy-3-methylpentanoate + NADP(+) = (S)-2-ethyl-2-hydroxy-3-oxobutanoate + NADPH + H(+) [RHEA:13493]
Step 4 of 4: branched-chain-amino-acid transaminase (EC 2.6.1.42). Genes: ilvE (C9I47_2627, A0A2U9TBR1)
  L-valine + 2-oxoglutarate = 3-methyl-2-oxobutanoate + L-glutamate [RHEA:24813]
  L-leucine + 2-oxoglutarate = 4-methyl-2-oxopentanoate + L-glutamate [RHEA:18321]
  L-isoleucine + 2-oxoglutarate = (S)-3-methyl-2-oxopentanoate + L-glutamate [RHEA:24801]
